A KEGG organism pathway
Organism: Pongo pygmaeus (Bornean orangutan) (Eukaryotes > Animals > Mammals > Primates)
Derived from the reference map by orthology, which does not show that the pathway is active here.

Interactions and regulation (reference wiring, genes placed by orthology):
* CGA/LHB activates LHCGR.
* LHCGR activates GNAS/129021438 [GNAS].
* GNAS/129021438 [GNAS] activates ADCY1 group (ADCY1, ADCY2, ADCY3, ADCY4, ADCY5, ADCY6, ADCY7, ADCY8, ADCY9) and PLA2G4A group (PLA2G4A, PLA2G4E, PLA2G4D, PLA2G4F, PLA2G4C).
* ADCY1 group activates 3',5'-Cyclic AMP.
* 3',5'-Cyclic AMP activates PRKACA/PRKACB/PRKACG, PLA2G4A group and ACOT2/ACOT4/129013102 [ACOT1_2_4].
* PRKACA/PRKACB/PRKACG indirectly induces expression of STAR, CYP17A1 and 129015890 [HSD3B]/129015909 [HSD3B]/129015918 [HSD3B].
* INS activates INSR/129044937 [INSR].
* IGF1 activates IGF1R.
* CGA/FSHB activates FSHR.
* FSHR activates GNAS/129021438 [GNAS].
* PRKACA/PRKACB/PRKACG indirectly induces expression of CYP19A1, HSD17B2 group (HSD17B2, AKR1C8, 129006137 [AKR1C3], 129006869 [AKR1C3], 129006873 [AKR1C3]) and HSD17B1/HSD17B7/129017280 [HSD17B1].

Genes:
* HSD17B1 (129017279): estradiol 17-beta-dehydrogenase 1 [K00044; EC 1.1.1.62]
* 129017280: estradiol 17-beta-dehydrogenase 1-like [K00044; EC 1.1.1.62]
* 129015890: 3 beta-hydroxysteroid dehydrogenase/Delta 5-->4-isomerase type 1 [K00070; EC 1.1.1.145, 5.3.3.1]
* 129015909: LOW QUALITY PROTEIN: 3 beta-hydroxysteroid dehydrogenase/Delta 5-->4-isomerase type 1-like [K00070; EC 1.1.1.145, 5.3.3.1]
* 129015918: 3 beta-hydroxysteroid dehydrogenase/Delta 5-->4-isomerase type 2 isoform X1 [K00070; EC 1.1.1.145, 5.3.3.1]
* ALOX5 (129045132): (RefSeq) polyunsaturated fatty acid 5-lipoxygenase isoform X1 [K00461; EC 1.13.11.34]
* CYP11A1 (129014548): cholesterol side-chain cleavage enzyme, mitochondrial isoform X1 [K00498; EC 1.14.15.6]
* CYP17A1 (129006765): steroid 17-alpha-hydroxylase/17,20 lyase [K00512; EC 1.14.14.19, 1.14.14.32]
* ACOT2 (129013100): (RefSeq) acyl-coenzyme A thioesterase 2, mitochondrial isoform X1 [K01068; EC 3.1.2.2]
* 129013102: acyl-coenzyme A thioesterase 1 isoform X1 [K01068; EC 3.1.2.2]
* ACOT4 (129013106): (RefSeq) peroxisomal succinyl-coenzyme A thioesterase [K01068; EC 3.1.2.2]
* 129006137: aldo-keto reductase family 1 member C15-like [K04119; EC 1.1.1.51, 1.1.1.188, 1.1.1.213, 1.1.1.357]
* 129006869: aldo-keto reductase family 1 member C1-like [K04119; EC 1.1.1.51, 1.1.1.188, 1.1.1.213, 1.1.1.357]
* 129006873: aldo-keto reductase family 1 member C3 isoform X1 [K04119; EC 1.1.1.51, 1.1.1.188, 1.1.1.213, 1.1.1.357]
* AKR1C8 (129006874): (RefSeq) putative aldo-keto reductase family 1 member C8 isoform X1 [K04119; EC 1.1.1.51, 1.1.1.188, 1.1.1.213, 1.1.1.357]
* FSHR (129030711): follicle-stimulating hormone receptor [K04247]
* LHCGR (129029951): lutropin-choriogonadotropic hormone receptor [K04248]
* PRKACA (129019356): (RefSeq) cAMP-dependent protein kinase catalytic subunit alpha isoform X1 [K04345; EC 2.7.11.11]
* PRKACB (129034992): (RefSeq) cAMP-dependent protein kinase catalytic subunit beta isoform X1 [K04345; EC 2.7.11.11]
* PRKACG (129044040): (RefSeq) cAMP-dependent protein kinase catalytic subunit gamma [K04345; EC 2.7.11.11]
* INS (129007934): (RefSeq) insulin [K04526]
* INSR (129020822): (RefSeq) insulin receptor isoform X1 [K04527; EC 2.7.10.1]
* 129044937: LOW QUALITY PROTEIN: insulin receptor-like [K04527; EC 2.7.10.1]
* 129021438: guanine nucleotide-binding protein G(s) subunit alpha [K04632]
* GNAS (129021439): guanine nucleotide-binding protein G(s) subunit alpha [K04632]
* IGF1R (129013948): (RefSeq) insulin-like growth factor 1 receptor isoform X1 [K05087; EC 2.7.10.1]
* FSHB (129007534): follitropin subunit beta [K05250]
* IGF1 (129010938): (RefSeq) insulin-like growth factor I isoform X1 [K05459]
* BMP15 (129025447): (RefSeq) bone morphogenetic protein 15 [K05498]
* CYP1A1 (129014419): cytochrome P450 1A1 isoform X1 [K07408; EC 1.14.14.1]
* CYP1B1 (129030233): cytochrome P450 1B1 [K07410; EC 1.14.14.1]
* CYP2J2 (129016979): cytochrome P450 2J2 [K07418; EC 1.14.14.1, 1.14.14.73, 1.14.14.74, 1.14.14.75]
* CYP19A1 (129014438): aromatase [K07434; EC 1.14.14.14]
* ADCY1 (129040360): (RefSeq) adenylate cyclase type 1 [K08041; EC 4.6.1.1]
* ADCY2 (129036477): (RefSeq) adenylate cyclase type 2 isoform X1 [K08042; EC 4.6.1.1]
* ADCY3 (129030192): (RefSeq) adenylate cyclase type 3 isoform X1 [K08043; EC 4.6.1.1]
* ADCY4 (129012612): (RefSeq) adenylate cyclase type 4 isoform X1 [K08044; EC 4.6.1.1]
* ADCY5 (129032789): (RefSeq) adenylate cyclase type 5 isoform X1 [K08045; EC 4.6.1.1]
* ADCY6 (129009382): (RefSeq) adenylate cyclase type 6 isoform X2 [K08046; EC 4.6.1.1]
* ADCY7 (129015265): (RefSeq) adenylate cyclase type 7 [K08047; EC 4.6.1.1]
* ADCY8 (129043074): (RefSeq) adenylate cyclase type 8 isoform X1 [K08048; EC 4.6.1.1]
* ADCY9 (129016354): (RefSeq) adenylate cyclase type 9 isoform X2 [K08049; EC 4.6.1.1]
* LHB (129020239): lutropin subunit beta isoform X1 [K08521]
* CGA (129038799): glycoprotein hormones alpha chain [K08522]
* PTGS2 (129013985): (RefSeq) prostaglandin G/H synthase 2 [K11987; EC 1.14.99.1]
* LDLR (129020095): low-density lipoprotein receptor [K12473]
* HSD17B2 (129016155): (RefSeq) 17-beta-hydroxysteroid dehydrogenase type 2 [K13368; EC 1.1.1.62, 1.1.1.239]
* HSD17B7 (129012118): (RefSeq) 3-keto-steroid reductase/17-beta-hydroxysteroid dehydrogenase 7 [K13373; EC 1.1.1.62, 1.1.1.270]
* SCARB1 (129009748): scavenger receptor class B, member 1 [K13885]
* PLA2G4A (129013973): (RefSeq) cytosolic phospholipase A2 isoform X1 [K16342; EC 3.1.1.4]
* PLA2G4E (129014595): (RefSeq) cytosolic phospholipase A2 epsilon isoform X1 [K16342; EC 3.1.1.4]
* PLA2G4D (129014596): (RefSeq) cytosolic phospholipase A2 delta [K16342; EC 3.1.1.4]
* PLA2G4F (129014597): (RefSeq) cytosolic phospholipase A2 zeta [K16342; EC 3.1.1.4]
* PLA2G4C (129019459): (RefSeq) cytosolic phospholipase A2 gamma isoform X1 [K16342; EC 3.1.1.4]
* BMP6 (129038179): (RefSeq) bone morphogenetic protein 6 [K16620]
* STAR (129042498): steroidogenic acute regulatory protein, mitochondrial [K16931]

The pathway described above: Ovarian steroidogenesis - Pongo pygmaeus (Bornean orangutan)
KEGG pathway ppyg04913
Class: Organismal Systems > Endocrine system

The ovarian steroids, 17-beta estradiol (E2) and progesterone (P4), are critical for normal uterine function, establishment and maintenance of pregnancy, and mammary gland development. Furthermore, the local effects that are essential for normal ovarian physiology are dependent on the endocrine, paracrine, and autocrine actions of E2, P4, and androgens. In most mammals (including humans and mice), ovarian steroidogenesis occurs according to the two-cell/two-gonadotropin theory. This theory describes how granulosa and theca cells work together to make the ovarian steroids. Theca cells respond to LH signaling by increasing the expression of enzymes necessary for the conversion of cholesterol to androgens, such as androstenedione (A) and testosterone (T). Granulosa cells respond to FSH signaling by increasing the expression of enzymes necessary for the conversion of theca-derived androgens into estrogens (E2 and estrone).
